NTM: predicted functional interactions
Reactome functional interaction network. Organism: Homo sapiens.

- NTM has a predicted functional interaction (classifier score) with LSAMP (0.96), NEGR1 (0.94), OPCML (0.98).